Organism: Litoreibacter albidus. Proteins placed by automatic annotation (unreviewed entries).

Other members. Genes: efp (SAMN04488001_0430, A0A1H2RAF5)

Pathway: polypeptide chain elongation (protein biosynthesis) in Litoreibacter albidus.
